Chorismate biosynthesis in Sporolactobacillus nakayamae

Class: Metabolic intermediate biosynthesis. Proteins placed by automatic annotation (unreviewed entries).

Sub-pathway: chorismate from D-erythrose 4-phosphate and phosphoenolpyruvate
Step 2 of 7: 3-dehydroquinate synthase (EC 4.2.3.4). Genes: aroB (SAMN02982927_00628, A0A1I2NYH5)
  7-phospho-2-dehydro-3-deoxy-D-arabino-heptonate = 3-dehydroquinate + phosphate [RHEA:21968]
Step 3 of 7: 3-dehydroquinate dehydratase (EC 4.2.1.10). Genes: aroD (SAMN02982927_00631, A0A1I2P046)
  3-dehydroquinate = 3-dehydroshikimate + H2O [RHEA:21096]
Step 4 of 7: shikimate dehydrogenase (NADP(+)) (EC 1.1.1.25). Genes: aroE (SAMN02982927_00584, A0A1I2NVH2)
  shikimate + NADP(+) = 3-dehydroshikimate + NADPH + H(+) [RHEA:17737]
Step 5 of 7: shikimate kinase (EC 2.7.1.71). Genes: aroK (SAMN02982927_00821, A0A1I2PQH8)
  shikimate + ATP = 3-phosphoshikimate + ADP + H(+) [RHEA:13121]
Step 6 of 7: 3-phosphoshikimate 1-carboxyvinyltransferase (EC 2.5.1.19). Genes: aroA (SAMN02982927_00819, A0A1I2PJ79)
  3-phosphoshikimate + phosphoenolpyruvate = 5-O-(1-carboxyvinyl)-3-phosphoshikimate + phosphate [RHEA:21256]
Step 7 of 7: chorismate synthase (EC 4.2.3.5). Genes: aroC (SAMN02982927_00817, A0A1I2PJH1)
  5-O-(1-carboxyvinyl)-3-phosphoshikimate = chorismate + phosphate [RHEA:21020]
